# Aminoacyl-tRNA biosynthesis - Camelus bactrianus (Bactrian camel)
KEGG pathway cbai00970
Organism: Camelus bactrianus (Bactrian camel) (Eukaryotes > Animals > Mammals > Artiodactyla)
Derived from the reference map by orthology, which does not show that the pathway is active here.
Class: Genetic Information Processing > Translation

Reactions
* L-Tyrosine => L-Tyrosyl-tRNA(Tyr). ATP + L-Tyrosine + tRNA(Tyr) <=> AMP + Diphosphate + L-Tyrosyl-tRNA(Tyr) (R02918, EC 6.1.1.1). Catalysed by tyrosyl-tRNA synthetase: YARS1 (105066755), YARS2 (105068271).
* L-Alanine => L-Alanyl-tRNA. ATP + L-Alanine + tRNA(Ala) <=> AMP + Diphosphate + L-Alanyl-tRNA (R03038, EC 6.1.1.7). Catalysed by alanyl-tRNA synthetase: AARS1 (105073700), AARS2 (105083914).
* L-Arginine => L-Arginyl-tRNA(Arg). ATP + L-Arginine + tRNA(Arg) <=> AMP + Diphosphate + L-Arginyl-tRNA(Arg) (R03646, EC 6.1.1.19). Catalysed by arginyl-tRNA synthetase: RARS2 (105064134), RARS1 (105082630).
* L-Asparagine => L-Asparaginyl-tRNA(Asn). ATP + L-Asparagine + tRNA(Asn) <=> AMP + Diphosphate + L-Asparaginyl-tRNA(Asn) (R03648, EC 6.1.1.22). Catalysed by asparaginyl-tRNA synthetase: NARS1 (105073922), NARS2 (105083551).
* L-Asparaginyl-tRNA(Asn) => L-Aspartyl-tRNA(Asn). L-Asparaginyl-tRNA(Asn) + L-Glutamate + Orthophosphate + ADP <=> L-Aspartyl-tRNA(Asn) + L-Glutamine + ATP + H2O (R04212, EC 6.3.5.6). Catalysed by aspartyl-tRNA(Asn)/glutamyl-tRNA(Gln) amidotransferase subunit A: QRSL1 (105077091); aspartyl-tRNA(Asn)/glutamyl-tRNA(Gln) amidotransferase subunit B: GATB (105079715); aspartyl-tRNA(Asn)/glutamyl-tRNA(Gln) amidotransferase subunit C: GATC (105080569).
* L-Cysteine => L-Cysteinyl-tRNA(Cys). ATP + L-Cysteine + tRNA(Cys) <=> AMP + Diphosphate + L-Cysteinyl-tRNA(Cys) (R03650, EC 6.1.1.16). Catalysed by cysteinyl-tRNA synthetase: CARS2 (105066917), CARS1 (105070378).
* L-Glutamine => Glutaminyl-tRNA. ATP + L-Glutamine + tRNA(Gln) <=> AMP + Diphosphate + Glutaminyl-tRNA (R03652, EC 6.1.1.18). Catalysed by glutaminyl-tRNA synthetase: QARS1 (105080271).
* Glutaminyl-tRNA => L-Glutamyl-tRNA(Gln). Glutaminyl-tRNA + L-Glutamate + Orthophosphate + ADP <=> L-Glutamyl-tRNA(Gln) + L-Glutamine + ATP + H2O (R03905, EC 6.3.5.7). Catalysed by aspartyl-tRNA(Asn)/glutamyl-tRNA(Gln) amidotransferase subunit A: QRSL1; aspartyl-tRNA(Asn)/glutamyl-tRNA(Gln) amidotransferase subunit B: GATB; aspartyl-tRNA(Asn)/glutamyl-tRNA(Gln) amidotransferase subunit C: GATC.
* Glycine => Glycyl-tRNA(Gly). ATP + Glycine + tRNA(Gly) <=> AMP + Diphosphate + Glycyl-tRNA(Gly) (R03654, EC 6.1.1.14). Catalysed by glycyl-tRNA synthetase: GARS1 (105081915).
* L-Histidine => L-Histidyl-tRNA(His). ATP + L-Histidine + tRNA(His) <=> AMP + Diphosphate + L-Histidyl-tRNA(His) (R03655, EC 6.1.1.21). Catalysed by histidyl-tRNA synthetase: HARS2 (105082213), HARS1 (105082214).
* L-Isoleucine => L-Isoleucyl-tRNA(Ile). ATP + L-Isoleucine + tRNA(Ile) <=> AMP + Diphosphate + L-Isoleucyl-tRNA(Ile) (R03656, EC 6.1.1.5). Catalysed by isoleucyl-tRNA synthetase: IARS1 (105078842), IARS2 (105083968).
* L-Leucine => L-Leucyl-tRNA. ATP + L-Leucine + tRNA(Leu) <=> AMP + Diphosphate + L-Leucyl-tRNA (R03657, EC 6.1.1.4). Catalysed by leucyl-tRNA synthetase: LARS2 (105061808), LARS1 (105072604).
* L-Lysine => L-Lysyl-tRNA. ATP + L-Lysine + tRNA(Lys) <=> AMP + Diphosphate + L-Lysyl-tRNA (R03658, EC 6.1.1.6). Catalysed by lysyl-tRNA synthetase, class II: KARS1 (105078739).
* L-Methionine => L-Methionyl-tRNA. ATP + L-Methionine + tRNA(Met) <=> AMP + Diphosphate + L-Methionyl-tRNA (R03659, EC 6.1.1.10). Catalysed by methionyl-tRNA synthetase: MARS1 (105062128), MARS2 (105082323).
* L-Methionyl-tRNA + 10-Formyltetrahydrofolate <=> Tetrahydrofolate + N-Formylmethionyl-tRNA (R03940, EC 2.1.2.9). Catalysed by methionyl-tRNA formyltransferase: MTFMT (105069214).
* L-Phenylalanine => L-Phenylalanyl-tRNA(Phe). ATP + L-Phenylalanine + tRNA(Phe) <=> AMP + Diphosphate + L-Phenylalanyl-tRNA(Phe) (R03660, EC 6.1.1.20). Catalysed by phenylalanyl-tRNA synthetase alpha chain: FARSA (105068327), FARS2 (105079786); phenylalanyl-tRNA synthetase beta chain: FARSB (105064060).
* L-Proline => L-Prolyl-tRNA(Pro). ATP + L-Proline + tRNA(Pro) <=> AMP + Diphosphate + L-Prolyl-tRNA(Pro) (R03661, EC 6.1.1.15). Catalysed by prolyl-tRNA synthetase: PARS2 (105066414); bifunctional glutamyl/prolyl-tRNA synthetase: EPRS1 (105083969).
* L-Serine => L-Seryl-tRNA(Ser). ATP + L-Serine + tRNA(Ser) <=> AMP + Diphosphate + L-Seryl-tRNA(Ser) (R03662, EC 6.1.1.11). Catalysed by seryl-tRNA synthetase: SARS2 (105062891), SARS1 (105063637).
* L-Threonine => L-Threonyl-tRNA(Thr). ATP + L-Threonine + tRNA(Thr) <=> AMP + Diphosphate + L-Threonyl-tRNA(Thr) (R03663, EC 6.1.1.3). Catalysed by threonyl-tRNA synthetase: TARS1 (105069434), TARS2 (105071748), TARS3 (105075190).
* L-Tryptophan => L-Tryptophanyl-tRNA(Trp). ATP + L-Tryptophan + tRNA(Trp) <=> AMP + Diphosphate + L-Tryptophanyl-tRNA(Trp) (R03664, EC 6.1.1.2). Catalysed by tryptophanyl-tRNA synthetase: WARS2 (105079312), WARS1 (105079926).
* L-Valine => L-Valyl-tRNA(Val). ATP + L-Valine + tRNA(Val) <=> AMP + Diphosphate + L-Valyl-tRNA(Val) (R03665, EC 6.1.1.9). Catalysed by valyl-tRNA synthetase: VARS1 (105074051), VARS2 (105074106).
* L-Aspartate => L-Aspartyl-tRNA(Asp). tRNA(Asp) + L-Aspartate + ATP <=> L-Aspartyl-tRNA(Asp) + Diphosphate + AMP (R05577, EC 6.1.1.12). Catalysed by aspartyl-tRNA synthetase: DARS2 (105068895); aspartyl-tRNA synthetase: DARS1 (105083391).
* L-Glutamate => L-Glutamyl-tRNA(Glu). tRNA(Glu) + L-Glutamate + ATP <=> L-Glutamyl-tRNA(Glu) + Diphosphate + AMP (R05578, EC 6.1.1.17). Catalysed by glutamyl-tRNA synthetase: EARS2 (105073677); bifunctional glutamyl/prolyl-tRNA synthetase: EPRS1.
* L-Serine => L-Seryl-tRNA(Sec). ATP + L-Serine + tRNA(Sec) <=> AMP + Diphosphate + L-Seryl-tRNA(Sec) (R08218, EC 6.1.1.11). Catalysed by seryl-tRNA synthetase: SARS2, SARS1.
* L-Seryl-tRNA(Sec) => O-Phosphoseryl-tRNA(Sec). L-Seryl-tRNA(Sec) + ATP <=> O-Phosphoseryl-tRNA(Sec) + ADP (R08223, EC 2.7.1.164). Catalysed by O-phosphoseryl-tRNA(Sec) kinase: PSTK (105067409).
* O-Phosphoseryl-tRNA(Sec) => L-Selenocysteinyl-tRNA(Sec). O-Phosphoseryl-tRNA(Sec) + Selenophosphoric acid + H2O <=> L-Selenocysteinyl-tRNA(Sec) + 2 Orthophosphate (R08224, EC 2.9.1.2). Catalysed by O-phospho-L-seryl-tRNASec:L-selenocysteinyl-tRNA synthase: SEPSECS (105075290).

Other genes on the map
* KEG60_t08 (64987660): tRNA Ala [K14218]
* KEG60_t16 (64987647): tRNA Arg [K14219]
* KEG60_t09 (64987661): tRNA Asn [K14220]
* KEG60_t13 (64987664): tRNA Asp [K14221]
* KEG60_t10 (64987662): tRNA Cys [K14222]
* KEG60_t05 (64987658): tRNA Gln [K14223]
* KEG60_t20 (64987645): tRNA Glu [K14224]
* KEG60_t15 (64987650): tRNA Gly [K14225]
* KEG60_t17 (64987646): tRNA His [K14226]
* KEG60_t04 (64987652): tRNA Ile [K14227]
* KEG60_t03 (64987657): tRNA Leu [K14228]
* KEG60_t14 (64987649): tRNA Lys [K14229]
* KEG60_t06 (64987659): tRNA Met [K14230]
* KEG60_t01 (64987668): tRNA Phe [K14231]
* KEG60_t22 (64987667): tRNA Pro [K14232]
* KEG60_t12 (64987648): tRNA Ser [K14233]
* KEG60_t21 (64987651): tRNA Thr [K14234]
* KEG60_t07 (64987653): tRNA Trp [K14235]
* KEG60_t11 (64987663): tRNA Tyr [K14236]
